# Cell wall organisation > cellulose > cellulose-hemicellulose network assembly > regulatory protein (CTL)

Organism: Avicennia marina
Source: MapMan bin assignment (PLAZA 5.0)

Genes assigned to this bin (2):
- MSTRG.21994
- MSTRG.24586

Identifier: 21.1.2.1
Parent bin: Cell wall organisation > cellulose > cellulose-hemicellulose network assembly
